# RNA processing > organelle machinery > pre-mRNA splicing > plastidial RNA splicing > splicing factor (OTP70)

Organism: Malus domestica
Source: MapMan bin assignment (PLAZA 5.0)

Genes assigned to this bin (1):
- MD00G1104900

Identifier: 16.11.4.1.5
Parent bin: RNA processing > organelle machinery > pre-mRNA splicing > plastidial RNA splicing
